Pathway: RNA polymerase - eko
KEGG pathway eko03020
Organism: eko
Genes are placed on KEGG's reference pathway by orthology. The organism may not use every step.
Class: Genetic Information Processing > Transcription

## Genes
- EKO11_4334: DNA-directed RNA polymerase, beta subunit [K03043; EC 2.7.7.6]
- EKO11_4333: DNA-directed RNA polymerase, beta' subunit [K03046; EC 2.7.7.6]
- EKO11_0436: DNA-directed RNA polymerase, alpha subunit [K03040; EC 2.7.7.6]
- EKO11_0074: DNA-directed RNA polymerase, omega subunit [K03060; EC 2.7.7.6]
